Organism: Tepidicaulis marinus. Proteins placed by automatic annotation (unreviewed entries).

Member: D-alanine--D-alanine ligase (EC 6.3.2.4). Genes: ddl (M2A_1373, A0A081BA06)
  2 D-alanine + ATP = D-alanyl-D-alanine + ADP + phosphate + H(+) [RHEA:11224]
Member: UDP-N-acetylmuramate dehydrogenase (EC 1.3.1.98). Genes: murB (M2A_1374, A0A081BA07)
  UDP-N-acetyl-alpha-D-muramate + NADP(+) = UDP-N-acetyl-3-O-(1-carboxyvinyl)-alpha-D-glucosamine + NADPH + H(+) [RHEA:12248]
Member: glutamate racemase (EC 5.1.1.3). Genes: murI (M2A_1804, A0A081BB87)
  L-glutamate = D-glutamate [RHEA:12813]
Member: UDP-N-acetylmuramoyl-L-alanine--D-glutamate ligase (EC 6.3.2.9). Genes: murD (M2A_1378, A0A081BA11)
  UDP-N-acetyl-alpha-D-muramoyl-L-alanine + D-glutamate + ATP = UDP-N-acetyl-alpha-D-muramoyl-L-alanyl-D-glutamate + ADP + phosphate + H(+) [RHEA:16429]
Member: UDP-N-acetylglucosamine 1-carboxyvinyltransferase (EC 2.5.1.7). Genes: murA (M2A_3016, A0A081BEP9)
  phosphoenolpyruvate + UDP-N-acetyl-alpha-D-glucosamine = UDP-N-acetyl-3-O-(1-carboxyvinyl)-alpha-D-glucosamine + phosphate [RHEA:18681]
Member: UDP-N-acetylmuramate--L-alanine ligase (EC 6.3.2.8). Genes: murC (M2A_1375, A0A081BA08)
  UDP-N-acetyl-alpha-D-muramate + L-alanine + ATP = UDP-N-acetyl-alpha-D-muramoyl-L-alanine + ADP + phosphate + H(+) [RHEA:23372]
Member: UDP-N-acetylmuramoyl-L-alanyl-D-glutamate--2,6-diaminopimelate ligase (EC 6.3.2.13). Genes: murE (M2A_1381, A0A081BA14)
  UDP-N-acetyl-alpha-D-muramoyl-L-alanyl-D-glutamate + meso-2,6-diaminopimelate + ATP = UDP-N-acetyl-alpha-D-muramoyl-L-alanyl-gamma-D-glutamyl-meso-2,6-diaminopimelate + ADP + phosphate + H(+) [RHEA:23676]
Member: peptidoglycan glycosyltransferase (EC 2.4.99.28). Genes: M2A_0354 (A0A081B737), M2A_1126 (A0A081B9A9), mrdB (M2A_1317, A0A081B9V0), M2A_1642 (A0A081BAS5)
  [GlcNAc-(1->4)-Mur2Ac(oyl-L-Ala-gamma-D-Glu-L-Lys-D-Ala-D-Ala)](n)-di-trans,octa-cis-undecaprenyl diphosphate + beta-D-GlcNAc-(1->4)-Mur2Ac(oyl-L-Ala-gamma-D-Glu-L-Lys-D-Ala-D-Ala)-di-trans,octa-cis-undecaprenyl diphosphate = [GlcNAc-(1->4)-Mur2Ac(oyl-L-Ala-gamma-D-Glu-L-Lys-D-Ala-D-Ala)](n+1)-di-trans,octa-cis-undecaprenyl diphosphate + di-trans,octa-cis-undecaprenyl diphosphate + H(+) [RHEA:23708]
Member: UDP-N-acetylmuramoyl-tripeptide--D-alanyl-D-alanine ligase (EC 6.3.2.10). Genes: murF (M2A_1380, A0A081BA13)
  D-alanyl-D-alanine + UDP-N-acetyl-alpha-D-muramoyl-L-alanyl-gamma-D-glutamyl-meso-2,6-diaminopimelate + ATP = UDP-N-acetyl-alpha-D-muramoyl-L-alanyl-gamma-D-glutamyl-meso-2,6-diaminopimeloyl-D-alanyl-D-alanine + ADP + phosphate + H(+) [RHEA:28374]
Member: phospho-N-acetylmuramoyl-pentapeptide-transferase (EC 2.7.8.13). Genes: mraY (M2A_1379, A0A081BA12)
  UDP-N-acetyl-alpha-D-muramoyl-L-alanyl-gamma-D-glutamyl-meso-2,6-diaminopimeloyl-D-alanyl-D-alanine + di-trans,octa-cis-undecaprenyl phosphate = di-trans,octa-cis-undecaprenyl diphospho-N-acetyl-alpha-D-muramoyl-L-alanyl-D-glutamyl-meso-2,6-diaminopimeloyl-D-alanyl-D-alanine + UMP [RHEA:28386]
Member: undecaprenyldiphospho-muramoylpentapeptide beta-N-acetylglucosaminyltransferase (EC 2.4.1.227). Genes: murG (M2A_1376, A0A081BA09)
  di-trans,octa-cis-undecaprenyl diphospho-N-acetyl-alpha-D-muramoyl-L-alanyl-D-glutamyl-meso-2,6-diaminopimeloyl-D-alanyl-D-alanine + UDP-N-acetyl-alpha-D-glucosamine = di-trans,octa-cis-undecaprenyl diphospho-[N-acetyl-alpha-D-glucosaminyl-(1->4)]-N-acetyl-alpha-D-muramoyl-L-alanyl-D-glutamyl-meso-2,6-diaminopimeloyl-D-alanyl-D-alanine + UDP + H(+) [RHEA:31227]
Other members. Genes: M2A_0186 (A0A081B6L9), murJ (M2A_0292, A0A081B6X5), M2A_0620 (A0A081B7V3), M2A_3255 (A0A081BFD8)

Pathway: peptidoglycan biosynthesis (cell wall biogenesis) in Tepidicaulis marinus.
